Organism: Testicularia cyperi. Proteins placed by automatic annotation (unreviewed entries).

Sub-pathway: D-glucuronate from myo-inositol
Step 1 of 1: inositol oxygenase (EC 1.13.99.1). Genes: BCV70DRAFT_197279 (A0A317XZ33)
  myo-inositol + O2 = D-glucuronate + H2O + H(+) [RHEA:23696]

Pathway: myo-inositol degradation into D-glucuronate (polyol metabolism) in Testicularia cyperi.
